# Lipid metabolism > sphingolipid biosynthesis > delta-8 sphingolipid desaturase (SLD)

Organism: Triticum turgidum
Source: MapMan bin assignment (PLAZA 5.0)

Genes assigned to this bin (2):
- TRITD5Av1G134660
- TRITD5Bv1G113900

Identifier: 5.4.10
Parent bin: Lipid metabolism > sphingolipid biosynthesis
